DTTP biosynthesis in candidate division MSBL1 archaeon SCGC-AAA261C02

Class: Pyrimidine metabolism. Proteins placed by automatic annotation (unreviewed entries).

Member: thymidylate synthase (FAD) (EC 2.1.1.148). Genes: thyX (AKJ42_02320, A0A133V0B7)
  dUMP + (6R)-5,10-methylene-5,6,7,8-tetrahydrofolate + NADPH + H(+) = dTMP + (6S)-5,6,7,8-tetrahydrofolate + NADP(+) [RHEA:29043]
